One subsystem of EMBL GEMs Actinomyces coleocanis DSM 15436, a genome-scale metabolic model of Actinomyces coleocanis DSM 15436: 5 reactions and 2 genes.
The model file names no subsystems; reactions are grouped by the subsystem or pathway that their identifiers have in BiGG, VMH, KEGG or MetaCyc, so a group may be only a fragment of its pathway.

1. DCPDPS
   Farnesyl diphosphate + 7 Isopentenyl diphosphate => 7 Diphosphate + (E,E,E,E,E,E,E,Z,Z) Decaprenyl diphosphate  (cytosol)

2. UDPDPS2
   Isopentenyl diphosphate + (E,E,E,E,E,E,E,Z,Z) Decaprenyl diphosphate => Diphosphate + Undecaprenyl diphosphate  (cytosol)
   Genes: WP_006546756.1

3. Decaprenyl synthase, EC 2.5.1.91
   Farnesyl diphosphate + 7 Isopentenyl diphosphate => 7 Diphosphate + All trans Decaprenyl diphosphate  (cytosol)

4. Undecaprenyl-diphosphate synthase
   Isopentenyl diphosphate + All trans Decaprenyl diphosphate => Diphosphate + Undecaprenyl diphosphate  (cytosol)
   Genes: WP_006546756.1

5. 2C-methyl-D-erythritol 2,4 cyclodiphosphate dehydratase
   2-C-methyl-D-erythritol 2,4-cyclodiphosphate + H+ => 1-hydroxy-2-methyl-2-(E)-butenyl 4-diphosphate + H2O  (cytosol)
   Genes: WP_040312768.1

Subsystem: Polyprenyl Metabolism